# Multi-process regulation > calcium-dependent signalling > calcium sensor (CaM)

Organism: Salvia bowleyana
Source: MapMan bin assignment (PLAZA 5.0)

Genes assigned to this bin (5):
SalBow1G0562 SalBow1G3875 SalBow6G2600 SalBow6G3277 SalBow7G2748

Identifier: 27.7.1
Parent bin: Multi-process regulation > calcium-dependent signalling
